Organism: Pseudoalteromonas byunsanensis. Proteins placed by automatic annotation (unreviewed entries).

Sub-pathway: protein N(6)-(lipoyl)lysine from octanoyl-[acyl-carrier-protein]
Step 1 of 2: lipoyl(octanoyl) transferase (EC 2.3.1.181). Genes: lipB (BIW53_17060, A0A1S1N3H8)
  octanoyl-[ACP] + L-lysyl-[protein] = N(6)-octanoyl-L-lysyl-[protein] + holo-[ACP] + H(+) [RHEA:17665]
Step 2 of 2: lipoyl synthase (EC 2.8.1.8). Genes: lipA (BIW53_17065, A0A1S1MYT2)
  [[Fe-S] cluster scaffold protein carrying a second [4Fe-4S](2+) cluster] + N(6)-octanoyl-L-lysyl-[protein] + 2 oxidized [2Fe-2S]-[ferredoxin] + 2 S-adenosyl-L-methionine + 4 H(+) = [[Fe-S] cluster scaffold protein] + N(6)-[(R)-dihydrolipoyl]-L-lysyl-[protein] + 4 Fe(3+) + 2 hydrogen sulfide + 2 5'-deoxyadenosine + 2 L-methionine + 2 reduced [2Fe-2S]-[ferredoxin] [RHEA:16585]

Pathway: protein lipoylation via endogenous pathway (protein modification) in Pseudoalteromonas byunsanensis.
